AMP biosynthesis via salvage pathway in Anaerococcus prevotii ACS-065-V-Col13

Class: Purine metabolism. Proteins placed by automatic annotation (unreviewed entries).

Sub-pathway: AMP from ADP
Step 1 of 1: adenylate kinase (EC 2.7.4.3). Genes: adk (HMPREF9290_1144, F0GV51)
  AMP + ATP = 2 ADP [RHEA:12973]

Sub-pathway: AMP from adenine
Step 1 of 1: adenine phosphoribosyltransferase (EC 2.4.2.7). Genes: apt (HMPREF9290_1402, F0GUI0)
  AMP + diphosphate = 5-phospho-alpha-D-ribose 1-diphosphate + adenine [RHEA:16609]
